A KEGG organism pathway
Organism: Poecilia reticulata (guppy) (Eukaryotes > Animals > Fishes > other Teleostei)
Derived from the reference map by orthology, which does not show that the pathway is active here.

Reaction sequence 1
Step 1: D-Fructose 6-phosphate => D-Glucosamine 6-phosphate. L-Glutamine + D-Fructose 6-phosphate <=> L-Glutamate + D-Glucosamine 6-phosphate (R00768, EC 2.6.1.16). Catalysed by glutamine---fructose-6-phosphate transaminase (isomerizing): gfpt1 (103470517), gfpt2 (103471255).
Step 2: D-Glucosamine 6-phosphate => N-Acetyl-D-glucosamine 6-phosphate. Acetyl-CoA + D-Glucosamine 6-phosphate <=> CoA + N-Acetyl-D-glucosamine 6-phosphate (R02058, EC 2.3.1.4). Catalysed by glucosamine-phosphate N-acetyltransferase: gnpnat1 (103462585).
Step 3: N-Acetyl-D-glucosamine 6-phosphate <=> N-Acetyl-alpha-D-glucosamine 1-phosphate (R08193, EC 5.4.2.3). Catalysed by phosphoacetylglucosamine mutase: pgm3 (103457707).
Step 4: N-Acetyl-alpha-D-glucosamine 1-phosphate => UDP-N-acetyl-alpha-D-glucosamine. UTP + N-Acetyl-alpha-D-glucosamine 1-phosphate <=> Diphosphate + UDP-N-acetyl-alpha-D-glucosamine (R00416, EC 2.7.7.23). Catalysed by UDP-N-acetylglucosamine/UDP-N-acetylgalactosamine diphosphorylase: uap1 (103463730), uap1l1 (103474058).

Reaction sequence 2
Step 1: alpha-D-Glucose => alpha-D-Glucose 6-phosphate. ATP + alpha-D-Glucose <=> ADP + alpha-D-Glucose 6-phosphate (R01786, EC 2.7.1.1, 2.7.1.2). Catalysed by hexokinase: 103462842, 103462844, 103462845, hk2 (103469787), 103470212; glucokinase: gck (103470005).
Step 2: alpha-D-Glucose 6-phosphate <=> D-Glucose 1-phosphate. D-Glucose 1-phosphate <=> alpha-D-Glucose 6-phosphate (R00959, EC 5.4.2.2). Catalysed by phosphoglucomutase: pgm1 (103463049), 103479017; phosphoglucomutase / phosphopentomutase: pgm2 (103466707).
Step 3: D-Glucose 1-phosphate <=> UDP-glucose. UTP + D-Glucose 1-phosphate <=> Diphosphate + UDP-glucose (R00289, EC 2.7.7.9). Catalysed by UTP--glucose-1-phosphate uridylyltransferase: 103469870, ugp2b (103476492).

Reaction sequence 3
Step 1: D-Mannose => D-Mannose 6-phosphate. ATP + D-Mannose <=> ADP + D-Mannose 6-phosphate (R01326, EC 2.7.1.1). Catalysed by hexokinase: 103462842, 103462844, 103462845, hk2, 103470212.
Step 2: D-Mannose 6-phosphate <=> D-Mannose 1-phosphate (R01818, EC 5.4.2.8). Catalysed by phosphomannomutase: 103461396, pmm2 (103461398), pmm1 (103468536).
Step 3: D-Mannose 1-phosphate <=> GDP-mannose. GTP + D-Mannose 1-phosphate <=> Diphosphate + GDP-mannose (R00885, EC 2.7.7.13). Catalysed by mannose-1-phosphate guanylyltransferase: gmppaa (103460868), gmppb (103464327).

Reaction sequence 4
Step 1: alpha-D-Galactose => alpha-D-Galactose 1-phosphate. ATP + alpha-D-Galactose <=> ADP + alpha-D-Galactose 1-phosphate (R01092, EC 2.7.1.6). Catalysed by galactokinase: galk1 (103482147).
Step 2: alpha-D-Galactose 1-phosphate <=> UDP-alpha-D-galactose. UDP-glucose + alpha-D-Galactose 1-phosphate <=> D-Glucose 1-phosphate + UDP-alpha-D-galactose (R00955, EC 2.7.7.12). Catalysed by UDPglucose--hexose-1-phosphate uridylyltransferase: galt (103473537).

Reaction sequence 5
Step 1: L-Fucose => L-Fucose 1-phosphate. ATP + L-Fucose <=> ADP + L-Fucose 1-phosphate (R03161, EC 2.7.1.52). Catalysed by fucokinase: fcsk (103466785).
Step 2: L-Fucose 1-phosphate <=> GDP-L-fucose. GTP + L-Fucose 1-phosphate <=> Diphosphate + GDP-L-fucose (R01951, EC 2.7.7.30). Catalysed by fucose-1-phosphate guanylyltransferase: fpgt (103463603).

Reaction sequence 6 (genes listed for only part of it)
Step 1: UDP-glucose => UDP-glucuronate. UDP-glucose + H2O + 2 NAD+ <=> UDP-glucuronate + 2 NADH + 2 H+ (R00286, EC 1.1.1.22). Catalysed by UDPglucose 6-dehydrogenase: ugdh (103466818).
Step 2: UDP-glucuronate => UDP-D-xylose. UDP-glucuronate <=> UDP-D-xylose + CO2 (R01384, EC 4.1.1.35). Catalysed by UDP-glucuronate decarboxylase: uxs1 (103480572).
Step 3: UDP-D-xylose <=> UDP-L-arabinose. Reaction R01473. No gene is listed for this step.

Further reactions
- N-Acetyl-alpha-D-galactosamine 1-phosphate <=> UDP-N-acetyl-D-galactosamine. UTP + N-Acetyl-alpha-D-galactosamine 1-phosphate <=> Diphosphate + UDP-N-acetyl-D-galactosamine (R10183, EC 2.7.7.83). Catalysed by UDP-N-acetylglucosamine/UDP-N-acetylgalactosamine diphosphorylase: uap1, uap1l1.
- N-Acetyl-D-glucosamine => N-Acetyl-D-glucosamine 6-phosphate. ATP + N-Acetyl-D-glucosamine <=> ADP + N-Acetyl-D-glucosamine 6-phosphate (R01201, EC 2.7.1.59). Catalysed by N-acetylglucosamine kinase: nagk (103480776).
- D-Fructose 6-phosphate <=> D-Mannose 6-phosphate. D-Mannose 6-phosphate <=> D-Fructose 6-phosphate (R00772, EC 5.3.1.8). Catalysed by mannose-6-phosphate isomerase: mpi (103465971).
- UDP-glucose <=> UDP-alpha-D-galactose (R00291, EC 5.1.3.2). Catalysed by UDP-glucose 4-epimerase: gale (103458623).
- D-Glucuronate => D-Glucuronate 1-phosphate. ATP + D-Glucuronate <=> ADP + D-Glucuronate 1-phosphate (R01476, EC 2.7.1.43). Catalysed by glucuronokinase: gkup (103474289).
- D-Glucosamine 6-phosphate => D-Fructose 6-phosphate. D-Glucosamine 6-phosphate + H2O <=> D-Fructose 6-phosphate + Ammonia (R00765, EC 3.5.99.6). Catalysed by glucosamine-6-phosphate deaminase: gnpda2 (103458993), gnpda1 (103471207).
- UDP-N-acetyl-alpha-D-glucosamine => Chitin. UDP-N-acetyl-alpha-D-glucosamine + Chitin <=> UDP + Chitin (R02335, EC 2.4.1.16). Catalysed by chitin synthase: chs1 (103462893).
- Chitin => N-Acetyl-D-glucosamine. Chitin + H2O <=> N-Acetyl-D-glucosamine + Chitin (R01206, EC 3.2.1.14). Catalysed by chitinase: 103465448, chia.1 (103465450), 103467672.
- N-Acetyl-D-glucosamine <=> N-Acetyl-D-mannosamine (R01207, EC 5.1.3.8). Catalysed by N-acylglucosamine 2-epimerase: renbp (103467070).
- N-Acetyl-D-mannosamine => N-Acetyl-D-mannosamine 6-phosphate. ATP + N-Acetyl-D-mannosamine <=> ADP + N-Acetyl-D-mannosamine 6-phosphate (R02705, EC 2.7.1.60). Catalysed by bifunctional UDP-N-acetylglucosamine 2-epimerase / N-acetylmannosamine kinase: gne (103468187).
- N-Acetyl-D-glucosamine 6-phosphate => D-Glucosamine 6-phosphate. N-Acetyl-D-glucosamine 6-phosphate + H2O <=> D-Glucosamine 6-phosphate + Acetate (R02059, EC 3.5.1.25). Catalysed by N-acetylglucosamine-6-phosphate deacetylase: amdhd2 (103469491).
- D-Glucosamine => D-Glucosamine 6-phosphate. ATP + D-Glucosamine <=> ADP + D-Glucosamine 6-phosphate (R01961, EC 2.7.1.1). Catalysed by hexokinase: 103462842, 103462844, 103462845, hk2, 103470212.
- Chitin => Chitobiose. Chitin + H2O <=> Chitobiose + Chitin (R02334, EC 3.2.1.14). Catalysed by chitinase: 103465448, chia.1, 103467672.
- Chitobiose => N-Acetyl-D-glucosamine. Chitobiose + H2O <=> 2 N-Acetyl-D-glucosamine (R00022, EC 3.2.1.52). Catalysed by hexosaminidase: hexa (103466557), hexb (103473372).
- alpha-D-Glucose 6-phosphate <=> beta-D-Fructose 6-phosphate (R02740, EC 5.3.1.9). Catalysed by glucose-6-phosphate isomerase: 103461117, gpib (103462637), gpia (103466381).
- alpha-D-Glucose 6-phosphate <=> D-Fructose 6-phosphate (R13199, EC 5.3.1.9). Catalysed by glucose-6-phosphate isomerase: 103461117, gpib, gpia.
- D-Fructose => D-Fructose 6-phosphate. ATP + D-Fructose <=> ADP + D-Fructose 6-phosphate (R00760, EC 2.7.1.1). Catalysed by hexokinase: 103462842, 103462844, 103462845, hk2, 103470212.
- N-Acetyl-D-galactosamine => N-Acetyl-alpha-D-galactosamine 1-phosphate. N-Acetyl-D-galactosamine + ATP <=> N-Acetyl-alpha-D-galactosamine 1-phosphate + ADP (R08967, EC 2.7.1.157). Catalysed by N-acetylgalactosamine kinase: galk2 (103466438).

This pathway is Amino sugar and nucleotide sugar metabolism - Poecilia reticulata (guppy).
KEGG pathway pret00520
Class: Metabolism > Glycan biosynthesis and metabolism

Modules complete in this genome
- UDP-Glc biosynthesis, Glc => UDP-Glc (M00549)
- UDP-Gal biosynthesis, Gal => UDP-Gal (M00554)
- UDP-GlcNAc biosynthesis, eukaryotes, Fru-6P => UDP-GlcNAc (M00892)
- UDP-GlcNAc biosynthesis, GlcNAc => UDP-GlcNAc (M01003)
- GDP-Man biosynthesis, Man => GDP-Man (M01015)
- GDP-L-Fuc biosynthesis, L-Fuc => GDP-L-Fuc (M01001)
- GDP-Man biosynthesis, Fru-6P => GDP-Man (M01000)
